RNA processing > organelle machinery > pre-mRNA splicing > plastidial RNA splicing > group-II intron splicing > splicing factor (THA8)
Lolium perenne, MapMan bin assignment (PLAZA 5.0)

Identifier: 16.11.4.1.1.7
Parent bin: RNA processing > organelle machinery > pre-mRNA splicing > plastidial RNA splicing > group-II intron splicing

Genes assigned to this bin (1):
- V3.Lp_chr2_0G7158
